PANX3: predicted functional interactions
Reactome functional interaction network. Organism: Homo sapiens.

- PANX3 has a predicted functional interaction (classifier score) with PANX2 (0.90).